One subsystem of EMBL GEMs Arthrobacter enclensis NIO 1008, a genome-scale metabolic model of Arthrobacter enclensis NIO 1008: 52 reactions and 21 genes.
The model file names no subsystems; reactions are grouped by the subsystem or pathway that their identifiers have in BiGG, VMH, KEGG or MetaCyc, so a group may be only a fragment of its pathway.

- Butanoyl-CoA + FAD ⇌ Crotonoyl-CoA + FADH2 in the cytosol. Acyl-CoA dehydrogenase (butanoyl-CoA) (EC 1.3.99.3), encoded by WP_058269365.1.
- (S)-3-Hydroxybutanoyl-CoA ⇌ Crotonoyl-CoA + H2O in the cytosol. 3-hydroxyacyl-CoA dehydratase (3-hydroxybutanoyl-CoA) (EC 4.2.1.55), encoded by WP_058266294.1 or WP_058267116.1 or WP_058268966.1.
- FAD + Hexanoyl-CoA (n-C6:0CoA) ⇌ FADH2 + Trans-Hex-2-enoyl-CoA in the cytosol. Acyl-CoA dehydrogenase (hexanoyl-CoA) (EC 1.3.99.3), encoded by WP_058269365.1.
- (S)-3-Hydroxyhexanoyl-CoA ⇌ H2O + Trans-Hex-2-enoyl-CoA in the cytosol. 3-hydroxyacyl-CoA dehydratase (3-hydroxyhexanoyl-CoA) (EC 4.2.1.74), encoded by WP_058266294.1 or WP_058267116.1 or WP_058268966.1 or WP_082642052.1.
- FAD + Octanoyl-CoA (n-C8:0CoA) ⇌ FADH2 + Trans-Oct-2-enoyl-CoA in the cytosol. Acyl-CoA dehydrogenase (octanoyl-CoA) (EC 1.3.99.3), encoded by WP_058269365.1.
- (S)-3-Hydroxyoctanoyl-CoA ⇌ H2O + Trans-Oct-2-enoyl-CoA in the cytosol. 3-hydroxyacyl-CoA dehydratase (3-hydroxyoctanoyl-CoA) (EC 4.2.1.74), encoded by WP_058266294.1 or WP_058267116.1 or WP_058268966.1 or WP_082642052.1.
- Dodecanoyl-CoA (n-C12:0CoA) + FAD → Trans-Dodec-2-enoyl-CoA + FADH2 in the cytosol. Acyl-CoA dehydrogenase (dodecanoyl-CoA) (EC 1.3.99.3), encoded by WP_058269365.1.
- (S)-3-Hydroxydodecanoyl-CoA ⇌ Trans-Dodec-2-enoyl-CoA + H2O in the cytosol. 3-hydroxyacyl-CoA dehydratase (3-hydroxydodecanoyl-CoA) (EC 4.2.1.74), encoded by WP_058266294.1 or WP_058267116.1 or WP_058268966.1.
- FAD + Tetradecanoyl-CoA (n-C14:0CoA) ⇌ FADH2 + Trans-Tetradec-2-enoyl-CoA in the cytosol. Acyl-CoA dehydrogenase (tetradecanoyl-CoA) (EC 1.3.99.3), encoded by WP_058269365.1.
- Tetradecenoyl-CoA (n-C14:1CoA) ⇌ Trans-Tetradec-2-enoyl-CoA in the cytosol. 3-cis-2-trans-enoyl-CoA isomerase (EC 5.3.3.8), encoded by WP_058266294.1.
- (S)-3-Hydroxytetradecanoyl-CoA ⇌ H2O + Trans-Tetradec-2-enoyl-CoA in the cytosol. 3-hydroxyacyl-CoA dehydratase (3-hydroxytetradecanoyl-CoA) (EC 4.2.1.74), encoded by WP_058266294.1 or WP_058267116.1 or WP_058268966.1 or WP_082642052.1.
- FAD + Stearoyl-CoA (n-C18:0CoA) ⇌ FADH2 + Trans-Octadec-2-enoyl-CoA in the cytosol. Acyl-CoA dehydrogenase (octadecanoyl-CoA), encoded by WP_058269365.1.
- Octadecenoyl-CoA (n-C18:1CoA) ⇌ Trans-Octadec-2-enoyl-CoA in the cytosol. 3-cis-2-trans-enoyl-CoA isomerase (EC 5.3.3.8), encoded by WP_058266294.1.
- (S)-3-Hydroxyoctadecanoyl-CoA ⇌ H2O + Trans-Octadec-2-enoyl-CoA in the cytosol. 3-hydroxyacyl-CoA dehydratase (3-hydroxyoctadecanoyl-CoA) (EC 4.2.1.134), encoded by WP_058266294.1 or WP_058267116.1.
- Hexadecenoyl-CoA (n-C16:1CoA) ⇌ Trans-Hexadec-2-enoyl-CoA in the cytosol. 3-cis-2-trans-enoyl-CoA isomerase (EC 5.3.3.8), encoded by WP_058266294.1.
- FAD + Palmitoyl-CoA (n-C16:0CoA) ⇌ FADH2 + Trans-Hexadec-2-enoyl-CoA in the cytosol. Acyl-CoA dehydrogenase (hexadecanoyl-CoA) (EC 1.3.99.3), encoded by WP_058269365.1.
- (S)-3-Hydroxyhexadecanoyl-CoA ⇌ H2O + Trans-Hexadec-2-enoyl-CoA in the cytosol. 3-hydroxyacyl-CoA dehydratase (3-hydroxyhexadecanoyl-CoA) (EC 4.2.1.74), encoded by WP_058266294.1 or WP_058267116.1 or WP_058268966.1 or WP_082642052.1.
- 2 Acetyl-CoA ⇌ Acetoacetyl-CoA + CoA in the cytosol. Acetyl-CoA C-acetyltransferase (EC 2.3.1.9), encoded by WP_058266232.1 or WP_058266499.1 or WP_058267117.1 or WP_058267282.1 or WP_058267311.1 or WP_058268956.1 or WP_058269603.1.
- Acetoacetyl-CoA + H+ + NADH ⇌ (S)-3-Hydroxybutanoyl-CoA + NAD+ in the cytosol. 3-hydroxyacyl-CoA dehydrogenase (acetoacetyl-CoA) (EC 1.1.1.35), encoded by WP_058266233.1 or WP_058267116.1 or WP_058269608.1.
- (S)-3-Hydroxybutanoyl-CoA + NAD+ → Acetoacetyl-CoA + H+ + NADH in the cytosol. 3-hydroxyacyl-CoA dehydrogenase (acetoacetyl-CoA) (EC 1.1.1.35), encoded by WP_058267116.1 or WP_058268877.1.
- Acetoacetyl-CoA + CoA → 2 Acetyl-CoA in the cytosol. 3-ketoacyl-CoA thiolase (EC 2.3.1.9), encoded by WP_058267117.1 or WP_058267311.1 or WP_058269603.1.
- Acetyl-CoA + Butanoyl-CoA ⇌ 3-Oxohexanoyl-CoA + CoA in the cytosol. Acetyl-CoA C-acyltransferase (butanoyl-CoA) (r) (EC 2.3.1.9), encoded by WP_058267117.1 or WP_058267282.1 or WP_058267311.1 or WP_058269603.1.
- 3-Oxohexanoyl-CoA + H+ + NADH ⇌ (S)-3-Hydroxyhexanoyl-CoA + NAD+ in the cytosol. 3-hydroxyacyl-CoA dehydrogenase (3-oxohexanoyl-CoA) (EC 1.1.1.35), encoded by WP_058266233.1 or WP_058267116.1 or WP_058269608.1.
- (S)-3-Hydroxyhexanoyl-CoA + NAD+ → 3-Oxohexanoyl-CoA + H+ + NADH in the cytosol. 3-hydroxyacyl-CoA dehydrogenase (3-oxohexanoyl-CoA) (EC 1.1.1.35), encoded by WP_058267116.1 or WP_058268877.1.
- Acetyl-CoA + Hexanoyl-CoA (n-C6:0CoA) ⇌ 3-Oxooctanoyl-CoA + CoA in the cytosol. Acetyl-CoA C-acyltransferase (hexanoyl-CoA) (r) (EC 2.3.1.9), encoded by WP_058267117.1 or WP_058267282.1 or WP_058267311.1 or WP_058269603.1.
- 3-Oxooctanoyl-CoA + H+ + NADH ⇌ (S)-3-Hydroxyoctanoyl-CoA + NAD+ in the cytosol. 3-hydroxyacyl-CoA dehydrogenase (3-oxooctanoyl-CoA) (EC 1.1.1.35), encoded by WP_058266233.1 or WP_058267116.1 or WP_058269608.1.
- (S)-3-Hydroxyoctanoyl-CoA + NAD+ → 3-Oxooctanoyl-CoA + H+ + NADH in the cytosol. 3-hydroxyacyl-CoA dehydrogenase (3-oxooctanoyl-CoA) (EC 1.1.1.35), encoded by WP_058267116.1 or WP_058268877.1.
- Acetyl-CoA + Octanoyl-CoA (n-C8:0CoA) ⇌ 3-Oxodecanoyl-CoA + CoA in the cytosol. Acetyl-CoA C-acyltransferase (octanoyl-CoA) (r) (EC 2.3.1.9), encoded by WP_058267117.1 or WP_058267282.1 or WP_058267311.1 or WP_058269603.1.
- 3-Oxodecanoyl-CoA + H+ + NADH ⇌ (S)-3-Hydroxydecanoyl-CoA + NAD+ in the cytosol. 3-hydroxyacyl-CoA dehydrogenase (3-oxodecanoyl-CoA) (EC 1.1.1.35), encoded by WP_058266233.1 or WP_058267116.1 or WP_058269608.1.
- (S)-3-Hydroxydecanoyl-CoA ⇌ Trans-Dec-2-enoyl-CoA + H2O in the cytosol. 3-hydroxyacyl-CoA dehydratase (3-hydroxydecanoyl-CoA) (EC 4.2.1.74), encoded by WP_058266294.1 or WP_058267116.1 or WP_058268966.1 or WP_082642052.1.
- Decanoyl-CoA (n-C10:0CoA) + FAD ⇌ Trans-Dec-2-enoyl-CoA + FADH2 in the cytosol. Acyl-CoA dehydrogenase (decanoyl-CoA) (EC 1.3.99.3), encoded by WP_058269365.1.
- (S)-3-Hydroxydecanoyl-CoA + NAD+ → 3-Oxodecanoyl-CoA + H+ + NADH in the cytosol. 3-hydroxyacyl-CoA dehydrogenase (3-oxodecanoyl-CoA) (EC 1.1.1.35), encoded by WP_058267116.1 or WP_058268877.1.
- Acetyl-CoA + Dodecanoyl-CoA (n-C12:0CoA) ⇌ 3-Oxotetradecanoyl-CoA + CoA in the cytosol. Acetyl-CoA C-acyltransferase (dodecanoyl-CoA) (r) (EC 2.3.1.9), encoded by WP_058267117.1 or WP_058267282.1 or WP_058267311.1 or WP_058269603.1.
- 3-Oxotetradecanoyl-CoA + H+ + NADH ⇌ (S)-3-Hydroxytetradecanoyl-CoA + NAD+ in the cytosol. 3-hydroxyacyl-CoA dehydrogenase (3-oxotetradecanoyl-CoA) (EC 1.1.1.35), encoded by WP_058266233.1 or WP_058267116.1 or WP_058269608.1.
- (S)-3-Hydroxytetradecanoyl-CoA + NAD+ → 3-Oxotetradecanoyl-CoA + H+ + NADH in the cytosol. 3-hydroxyacyl-CoA dehydrogenase (3-oxotetradecanoyl-CoA) (EC 1.1.1.35), encoded by WP_058267116.1 or WP_058268877.1.
- Acetyl-CoA + Tetradecanoyl-CoA (n-C14:0CoA) ⇌ 3-Oxohexadecanoyl-CoA + CoA in the cytosol. Acetyl-CoA C-acyltransferase (tetradecanoyl-CoA) (r) (EC 2.3.1.9), encoded by WP_058267117.1 or WP_058267282.1 or WP_058267311.1 or WP_058269603.1.
- 3-Oxohexadecanoyl-CoA + H+ + NADH ⇌ (S)-3-Hydroxyhexadecanoyl-CoA + NAD+ in the cytosol. 3-hydroxyacyl-CoA dehydrogenase (3-oxohexadecanoyl-CoA) (EC 1.1.1.35), encoded by WP_058266233.1 or WP_058267116.1 or WP_058269608.1.
- (S)-3-Hydroxyhexadecanoyl-CoA + NAD+ → 3-Oxohexadecanoyl-CoA + H+ + NADH in the cytosol. 3-hydroxyacyl-CoA dehydrogenase (3-oxohexadecanoyl-CoA) (EC 1.1.1.35), encoded by WP_058267116.1 or WP_058268877.1.
- 3-Oxooctadecanoyl-CoA + CoA ⇌ Acetyl-CoA + Palmitoyl-CoA (n-C16:0CoA) in the cytosol. Acetyl-CoA acyltransferase (hexadecanoyl-CoA), (r), encoded by WP_058267117.1 or WP_058267311.1 or WP_058269603.1.
- Acetyl-CoA + ATP + Bicarbonate → ADP + H+ + Malonyl-CoA + Phosphate in the cytosol. Acetyl-CoA carboxylase (EC 6.4.1.2), encoded by WP_058268296.1 and WP_058268747.1.
- Acyl carrier protein + Malonyl-CoA ⇌ CoA + Malonyl-[acyl-carrier protein] in the cytosol. Malonyl-CoA-ACP transacylase (EC 2.3.1.86), encoded by WP_058266907.1.
- Acetoacetyl-ACP + 14 H+ + 4 Malonyl-[acyl-carrier protein] + 10 NADPH → 4 Acyl carrier protein + 4 CO2 + Dodecanoyl-ACP (n-C12:0ACP) + 5 H2O + 10 NADP+ in the cytosol. Fatty acid biosynthesis (n-C12:0), no gene assigned.
- Acyl carrier protein + Acetyl-CoA ⇌ Acetyl-ACP + CoA in the cytosol. Acetyl-CoA ACP transacylase (EC 2.3.1.86), encoded by WP_058266769.1.
- Acetyl-ACP + H+ + Malonyl-[acyl-carrier protein] → Acyl carrier protein + Acetoacetyl-ACP + CO2 in the cytosol. Beta-ketoacyl-ACP synthase (EC 2.3.1.86), encoded by WP_058266769.1 or WP_058266905.1 or (WP_058266769.1 and WP_058266905.1).
- Dodecanoyl-ACP (n-C12:0ACP) + 2 H+ + Malonyl-[acyl-carrier protein] + NADPH → (R)-3-Hydroxytetradecanoyl-[acyl-carrier protein] + Acyl carrier protein + CO2 + NADP+ in the cytosol. 3-hydroxy-myristoyl-ACP synthesis, encoded by WP_058266769.1 and WP_058266905.1 and WP_058268470.1.
- Acetyl-CoA + H+ + Malonyl-[acyl-carrier protein] → Acetoacetyl-ACP + CO2 + CoA in the cytosol. Beta-ketoacyl-ACP synthase (2) (EC 2.3.1.180), encoded by WP_058266769.1 or (WP_058266769.1 and WP_058266905.1).
- H+ + Malonyl-[acyl-carrier protein] → Acetyl-ACP + CO2 in the cytosol. Malonyl-ACP decarboxylase (EC 4.1.1.87), encoded by WP_058266769.1 or WP_058266905.1.
- 3-Oxododecanoyl-CoA + CoA → Acetyl-CoA + Decanoyl-CoA (n-C10:0CoA) in the cytosol. Acetyl-CoA C-acyltransferase (decanoyl-CoA) (r) (EC 2.3.1.9), encoded by WP_058267117.1 or WP_058267282.1 or WP_058267311.1 or WP_058269603.1.
- 3-Oxododecanoyl-CoA + H+ + NADH ⇌ (S)-3-Hydroxydodecanoyl-CoA + NAD+ in the cytosol. 3-hydroxyacyl-CoA dehydrogenase (3-oxododecanoyl-CoA) (EC 1.1.1.35), encoded by WP_058266233.1 or WP_058267116.1 or WP_058269608.1.
- (S)-3-Hydroxydodecanoyl-CoA + NAD+ → 3-Oxododecanoyl-CoA + H+ + NADH in the cytosol. 3-hydroxyacyl-CoA dehydrogenase (3-oxododecanoyl-CoA) (EC 1.1.1.35), encoded by WP_058267116.1 or WP_058268877.1.
- 3-Oxooctadecanoyl-CoA + H+ + NADH ⇌ (S)-3-Hydroxyoctadecanoyl-CoA + NAD+ in the cytosol. 3-hydroxyacyl-CoA dehydrogenase (3-oxooctadecanoyl-CoA), peroxisomal (EC 1.1.1.35), encoded by WP_058266233.1 or WP_058267116.1 or WP_058269608.1.
- (S)-3-Hydroxyoctadecanoyl-CoA + NAD+ → 3-Oxooctadecanoyl-CoA + H+ + NADH in the cytosol. 3-hydroxyacyl-CoA dehydrogenase (3-oxooctadecanoyl-CoA) (EC 1.1.1.35), encoded by WP_058267116.1.

Genes: WP_058266232.1, WP_058266499.1, WP_058267117.1, WP_058267282.1, WP_058267311.1, WP_058268956.1, WP_058269603.1, WP_058268296.1, WP_058268747.1, WP_058269365.1, WP_058266769.1, WP_058266294.1, WP_058267116.1, WP_058268966.1, WP_082642052.1, WP_058266233.1, WP_058269608.1, WP_058268877.1, WP_058266905.1, WP_058268470.1, WP_058266907.1

Subsystem: Membrane Lipid Metabolism